Vesicle trafficking > post-Golgi trafficking > target membrane fusion > membrane fusion complexes > Qc-type SNARE components > SFT12-group component
Chlamydomonas reinhardtii, MapMan bin assignment (PLAZA 5.0)

Identifier: 22.3.5.1.4.5
Parent bin: Vesicle trafficking > post-Golgi trafficking > target membrane fusion > membrane fusion complexes > Qc-type SNARE components

Genes assigned to this bin (1):
- CHLRE_09g405600v5 (uncharacterized protein)
